# Mismatch repair - Rhinolophus hipposideros (lesser horseshoe bat)
KEGG pathway rhii03430
Organism: Rhinolophus hipposideros (lesser horseshoe bat) (Eukaryotes > Animals > Mammals > Chiroptera)
Derived from the reference map by orthology, which does not show that the pathway is active here.
Only part of this genome's gene assignments is listed here.
Class: Genetic Information Processing > Replication and repair

## Genes
* LOC308489672 (308489672): DNA polymerase delta subunit 1 [K02327; EC 2.7.7.7]
* POLD3 (308503065): DNA polymerase delta subunit 3 [K03504]
* POLD4 (308503328): DNA polymerase delta subunit 4 [K03505]
* PCNA (308491229): proliferating cell nuclear antigen [K04802]
* RPA1 (308488869): replication factor A1 [K07466]
* MSH2 (308506367): DNA mismatch repair protein MSH2 [K08735]
* MSH3 (308499442): DNA mismatch repair protein MSH3 [K08736]
* LIG1 (308489461): DNA ligase 1 [K10747; EC 6.5.1.1, 6.5.1.6, 6.5.1.7]
* RFC1 (308500303): replication factor C subunit 1 [K10754]
* RFC2 (308499990): replication factor C subunit 2/4 [K10755]
* RFC4 (308509961): replication factor C subunit 2/4 [K10755]
* RFC5 (308492065): replication factor C subunit 3/5 [K10756]
* RFC3 (308496633): replication factor C subunit 3/5 [K10756]
